Isoprenoid biosynthesis in Acetobacterium woodii DSM 1030

Genome GCF_000247605.1 (Clostridia); 10 of 18 orthologous groups present.

- GpsA, Glycerol-3-phosphate dehydrogenase (COG0240; EC 1.1.1.94): AWO_RS00535 (WP_014354519.1, 347 aa), AWO_RS14340 (WP_014357138.1, 405 aa)
- DAK1, Dihydroxyacetone kinase (COG2376; EC 2.7.1.29;EC 2.7.1.121): AWO_RS04565 (WP_014355295.1, 335 aa), AWO_RS04570 (WP_014355296.1, 213 aa), AWO_RS08570 (WP_014356053.1, 332 aa), AWO_RS10485 (WP_014356410.1, 212 aa), AWO_RS10490 (WP_014356411.1, 331 aa)
- GldA, Glycerol dehydrogenase (COG0371; EC 1.1.1.6): AWO_RS03495 (WP_041668202.1, 364 aa), AWO_RS03940 (WP_014355175.1, 393 aa), AWO_RS12580 (WP_014356802.1, 365 aa)
- LldD, Isopentenyl-diphosphate delta-isomerase (COG1304; EC 5.3.3.2): AWO_RS01945 (WP_041668101.1, 337 aa)
- IspA, Geranylgeranyl pyrophosphate synthase (COG0142; EC 2.5.1.10): AWO_RS06775 (WP_014355702.1, 298 aa)
- IspD, 2-C-methyl-D-erythritol 4-phosphate cytidylyltransferase (COG1211; EC 2.7.7.60): AWO_RS15210 (WP_041669118.1, 240 aa)
- IspE, 4-diphosphocytidyl-2-C-methyl-D-erythritol 2-phosphate synthase (COG1947; EC 2.7.1.148): AWO_RS14795 (WP_014357225.1, 292 aa)
- IspF, 2-C-methyl-D-erythritol 2,4-cyclodiphosphate synthase (COG0245; EC 4.6.1.12): AWO_RS01900 (WP_041670013.1, 161 aa)
- IspG, 4-hydroxy-3-methylbut-2-enyl diphosphate synthase IspG/GcpE (COG0821; EC 1.17.7.1;EC 1.17.7.3): AWO_RS13105 (WP_014356903.1, 354 aa)
- IspH, 4-Hydroxy-3-methylbut-2-enyl diphosphate reductase IspH (COG0761; EC 1.17.7.4): AWO_RS04960 (WP_014355367.1, 753 aa)
Not found in this genome: GlpA (COG0578), PksG (COG3425), HMG1 (COG1257), ERG12 (COG1577), ERG8 (COG3890), MVD1 (COG3407), Idi (COG1443), Dxr (COG0743)
